Tetrahydrofolate interconversion in Knoellia koreensis

Class: One-carbon metabolism. Proteins placed by automatic annotation (unreviewed entries).

Member: glycine hydroxymethyltransferase (EC 2.1.2.1). Genes: glyA (HJG52_06945, A0A849HEP6)
  (6R)-5,10-methylene-5,6,7,8-tetrahydrofolate + glycine + H2O = (6S)-5,6,7,8-tetrahydrofolate + L-serine [RHEA:15481]
Member: methylenetetrahydrofolate reductase (NADH) (EC 1.5.1.54); methylenetetrahydrofolate reductase [NAD(P)H] (EC 1.5.1.20). Genes: metF (HJG52_04260, A0A849H604)
  (6S)-5-methyl-5,6,7,8-tetrahydrofolate + NAD(+) = (6R)-5,10-methylene-5,6,7,8-tetrahydrofolate + NADH + H(+) [RHEA:19821]
Member: methenyltetrahydrofolate cyclohydrolase (EC 3.5.4.9); methylenetetrahydrofolate dehydrogenase (NADP(+)) (EC 1.5.1.5). Genes: folD (HJG52_10920, A0A849HF08)
  (6R)-5,10-methenyltetrahydrofolate + H2O = (6R)-10-formyltetrahydrofolate + H(+) [RHEA:23700]
  (6R)-5,10-methylene-5,6,7,8-tetrahydrofolate + NADP(+) = (6R)-5,10-methenyltetrahydrofolate + NADPH [RHEA:22812]
